A KEGG organism pathway
Organism: Leishmania braziliensis (Eukaryotes > Protists > Euglenozoa > Kinetoplasts)
The steps and any description are KEGG's general ones. This genome's genes are matched to them by orthology.

[Genes]
LBRM_35_3760: putative polyubiquitin [K08770]
LBRM_09_0640: ubiquitin-fusion protein [K02927]
LBRM_31_2110: ubiquitin-fusion protein [K02927]
LBRM_31_2130: ubiquitin-fusion protein [K02927]
LBRM_31_2290: ubiquitin-fusion protein [K02927]
LBRM_14_1440: putative ubiquitin/ribosomal protein S27a [K02977]
LBRM_35_0720: putative ubiquitin/ribosomal protein S27a [K02977]
LBRM_23_0700: putative ubiquitin-activating enzyme E1 [K03178; EC 6.2.1.45]
LBRM_34_2970: putative ubiquitin-activating enzyme E1 [K03178; EC 6.2.1.45]
LBRM_28_0370: putative ubiquitin activating enzyme [K10684; EC 6.2.1.45]
LBRM_32_2470: hypothetical protein [K10684; EC 6.2.1.45]
LBRM_08_0230: ubiquitin-activating enzyme-like protein [K10685; EC 6.2.1.45]
LBRM_22_0550: ubiquitin-conjugating enzyme-like protein [K10574; EC 2.3.2.23]
LBRM_24_2210: putative ubiquitin-conjugating enzyme E2 [K06688; EC 2.3.2.23]
LBRM_34_1220: putative ubiquitin-conjugating enzyme E2 [K06689; EC 2.3.2.23]
LBRM_32_0780: putative ubiquitin carrier protein 4 [K10576; EC 2.3.2.23]
LBRM_02_0420: putative ubiquitin-conjugating enzyme E2 [K10577]
LBRM_20_0870: putative ubiquitin-conjugating enzyme E2 [K04554; EC 2.3.2.23]
LBRM_20_0890: putative ubiquitin-conjugating enzyme E2 [K04554; EC 2.3.2.23]
LBRM_20_0900: putative ubiquitin-conjugating enzyme E2 [K04554; EC 2.3.2.23]
LBRM_24_1770: putative ubiquitin-conjugating enzyme E2 [K10579; EC 2.3.2.34]
LBRM_04_0880: putative ubiquitin-conjugating enzyme E2 [K10580; EC 2.3.2.23]
LBRM_32_1050: putative ubiquitin-conjugating enzyme protein [K02207; EC 2.3.2.23]
LBRM_15_0920: ubiquitin-conjugating enzyme [K10583; EC 2.3.2.23]
LBRM_33_3050: putative ubiquitin-conjugating enzyme [K10583; EC 2.3.2.23]
LBRM_32_1190: conserved hypothetical protein [K10590; EC 2.3.2.26]
LBRM_34_2400: conserved hypothetical protein [K10590; EC 2.3.2.26]
LBRM_27_2690: conserved hypothetical protein [K10599; EC 2.3.2.27]
LBRM_15_1410: conserved hypothetical protein [K10601; EC 2.3.2.27]
LBRM_21_0040: putative ring-box protein 1 [K03868; EC 2.3.2.32]
LBRM_24_1670: putative ring-box protein [K03868; EC 2.3.2.32]
LBRM_11_0950: Cyclin A/CDK2-associated protein [K03094]
LBRM_16_0640: conserved hypothetical protein [K03358]
LBRM_34_4480: putative anaphase promoting complex subunit protein [K03358]
LBRM_34_3730: conserved hypothetical protein [K03349]
LBRM_30_1940: cyclosome subunit-like protein [K03348]
LBRM_30_0800: putative CDC16 [K03353]
LBRM_12_0610: conserved hypothetical protein [K03355]
LBRM_04_0440: anaphase promoting complex, subunit 10-like protein [K03357]

The pathway described above: Ubiquitin mediated proteolysis - Leishmania braziliensis
KEGG pathway lbz04120
Class: Genetic Information Processing > Folding, sorting and degradation
